Organism: Homo sapiens
Evidence: text mining, prediction, high-throughput screens or automatic expansion of pathway diagrams; not curated as such by hand

Text-mined or predicted regulation:
- Transcription factors without a cited paper, each regulates transcription of [this gene product]: BHLHE40, CEBPB, EP300, FOXA1, FOXA2, HNF4G, HSF1, SP1, SREBF1 [ENCODE-distal]; CEBPA, CTCF, EGR1, FOS, FOXP1, GATA2, MITF, RUNX1, SPI1, STAT1, TFAP2C [PAZAR, DoRothEA confidence D]; ETS1 [PAZAR, ReMap, DoRothEA confidence B]; GLYR1, SMAD5, ZBTB11, ZC3H8, ZFX [ReMap, DoRothEA confidence D]; HNF4A [ENCODE-distal, HOCOMOCO, PAZAR, DoRothEA confidence C]; MAX, MYC, USF2 [ENCODE-proximal]; USF1 [ENCODE-distal, ENCODE-proximal]

Target: UBAP2L
Identifier: Q14157
Protein name: Ubiquitin-associated protein 2-like